Organism: Aurantiacibacter gangjinensis JCM 15420, genome GCF_001886695.1 (Alphaproteobacteria); 11 of 21 orthologous groups of one pathway present.

- TufA, Translation elongation factor EF-Tu, a GTPase (COG0050): BMF35_RS07455 (WP_047005405.1, 391 aa)
- Pth, Peptidyl-tRNA hydrolase (COG0193; EC 3.1.1.29): BMF35_RS09465 (WP_047005723.1, 189 aa)
- PrfA, Protein chain release factor RF1 (COG0216): BMF35_RS04410 (WP_047007067.1, 355 aa)
- Efp, Translation elongation factor P (EF-P)/translation initiation factor 5A (eIF-5A) (COG0231): BMF35_RS08860 (WP_047005629.1, 187 aa)
- Tsf, Translation elongation factor EF-Ts (COG0264): BMF35_RS10980 (WP_047005973.1, 308 aa)
- InfC, Translation initiation factor IF-3 (COG0290): BMF35_RS06025 (WP_047007313.1, 172 aa)
- InfA, Translation initiation factor IF-1 (COG0361): BMF35_RS12075 (WP_047006141.1, 84 aa)
- FusA, Translation elongation factor EF-G, a GTPase (COG0480): BMF35_RS07450 (WP_047005404.1, 711 aa)
- InfB, Translation initiation factor IF-2, a GTPase (COG0532): BMF35_RS00470 (WP_047006228.1, 836 aa)
- PrfB, Protein chain release factor PrfB (COG1186): BMF35_RS02295 (WP_047006749.1, 134 aa), BMF35_RS10175 (WP_047005843.1, 375 aa)
- PrfC, Peptide chain release factor RF-3 (COG4108): BMF35_RS04025 (WP_047007011.1, 514 aa)
Not found in this genome: SUI1 (COG0023), SUI2 (COG1093), GCD2 (COG1184), eRF1 (COG1503), GCD7 (COG1601), TIF6 (COG1976), EFB1 (COG2092), SelB (COG3276), TEF1 (COG5256), GCD11 (COG5257)

Pathway or system: Translation factors.
